One subsystem of AGORA2 Pseudomonas alcaliphila 34, a genome-scale metabolic model of Pseudomonas alcaliphila 34, version 2.01: 24 reactions and 31 genes.
Reactions are grouped by the subsystem they have in other AGORA2 strains.

- ATP + Bicarbonate + Pyruvate -> ADP + H+ + Oxaloacetate + phosphate in the cytoplasm. pyruvate carboxylase (EC 6.4.1.1), encoded by g.25866.CDS.1739.
- Acetyl-CoA + H2O + Oxaloacetate -> Citrate + CoA + H+ in the cytoplasm. citrate synthase (EC 2.3.3.1, 2.3.3.16, 2.3.3.3), no gene assigned.
- Citrate <-> cis-Aconitate + H2O in the cytoplasm. aconitase (half-reaction A, Citrate hydro-lyase) (EC 4.2.1.3), encoded by g.25866.CDS.2305 or (g.25866.CDS.2305 and g.25866.CDS.4305).
- cis-Aconitate + H2O <-> Isocitrate in the cytoplasm. aconitase (half-reaction B, Isocitrate hydro-lyase) (EC 4.2.1.3), encoded by g.25866.CDS.2305 or (g.25866.CDS.2305 and g.25866.CDS.4305).
- Isocitrate + NADP+ -> 2-Oxoglutarate + CO2 + NADPH in the cytoplasm. Isocitrate Dehydrogenase (NADP) (EC 1.1.1.42), encoded by 1248438.3.2492_7.peg or 1248438.3.2493_10.peg or 1248438.3.2493_10.peg.
- 2-Oxoglutarate + H+ + Thiamine diphosphate -> 3-Carboxy-1-hydroxypropyl-ThPP + CO2 in the cytoplasm. 2-oxoglutarate dehydrogenase (EC 1.2.4.2), encoded by 1248438.3.2171_11.peg or 1248438.3.2172_12.peg or 1248438.3.2173_13.peg or 1248438.3.3577_13.peg.
- 3-Carboxy-1-hydroxypropyl-ThPP + lipoamide <-> S-Succinyldihydrolipoamide + Thiamine diphosphate in the cytoplasm. 3-Carboxy-1-hydroxypropyl-ThPP:lipoamide (EC 1.2.4.2), encoded by 1248438.3.2171_11.peg or 1248438.3.2172_12.peg or 1248438.3.2173_13.peg or 1248438.3.3577_13.peg.
- Isocitrate -> glyoxylate + Succinate in the cytoplasm. Isocitrate lyase (EC 4.1.3.1), encoded by 1248438.3.2508_41.peg.
- FAD + Succinate -> FADH2 + Fumarate in the cytoplasm. succinate dehydrogenase, no gene assigned.
- Fumarate + Ubiquinol-8 -> Ubiquinone-8 + Succinate in the cytoplasm. fumarate reductase (EC 1.3.99.1), no gene assigned.
- Ubiquinone-8 + Succinate -> Fumarate + Ubiquinol-8 in the cytoplasm. succinate dehydrogenase (irreversible) (EC 1.3.5.2), encoded by 1248438.3.2167_29.peg or 1248438.3.2168_33.peg or 1248438.3.2169_27.peg or 1248438.3.2170_28.peg.
- Fumarate + H2O <-> L-malate in the cytoplasm. Fumarase (EC 4.2.1.2), encoded by 1248438.3.242_34.peg or 1248438.3.2962_36.peg.
- FAD + L-malate -> FADH2 + Oxaloacetate in the cytoplasm. (S)-Malate:FAD oxidoreductase, irreversible, encoded by g.25866.CDS.210 or g.25866.CDS.992.
- L-malate + NAD+ <-> H+ + NADH + Oxaloacetate in the cytoplasm. Malate Dehydrogenase (EC 1.1.1.299, 1.1.1.37), encoded by 1248438.3.1880_38.peg.
- ITP(3-) + Oxaloacetate -> CO2 + IDP(3-) + Phosphoenolpyruvate in the cytoplasm. ITP oxaloacetate carboxy lyase adding ITP phosphoenolpyruvate forming, irreversible, encoded by g.25866.CDS.1941.
- Citrate + CoA + H+ <-> Acetyl-CoA + H2O + Oxaloacetate in the cytoplasm. Oxaloacetate synthase, reversible (EC 2.3.3.1, 2.3.3.3, 4.1.3.7), encoded by 1248438.3.2166.peg.
- ATP + Oxaloacetate -> ADP + CO2 + Phosphoenolpyruvate in the cytoplasm. phosphoenolpyruvate carboxykinase (EC 4.1.1.49), encoded by 1248438.3.3906_20.peg.
- L-malate + Ubiquinone-8 -> Oxaloacetate + Ubiquinol-8 in the cytoplasm. Malate dehydrogenase (ubiquinone 8 as acceptor) (EC 1.1.5.4), encoded by 1248438.3.63_40.peg or 1248438.3.664_40.peg.
- L-malate + Menaquinone 8 -> Menaquinol 8 + Oxaloacetate in the cytoplasm. Malate dehydrogenase (menaquinone 8 as acceptor) (EC 1.1.5.4), encoded by 1248438.3.63_40.peg or 1248438.3.664_40.peg.
- Menaquinone 8 + Succinate -> Fumarate + Menaquinol 8 in the cytoplasm. succinate dehydrogenase (irreversible) (menaquinone8), encoded by 1248438.3.2167_29.peg or 1248438.3.2168_33.peg or 1248438.3.2169_27.peg or 1248438.3.2170_28.peg.
- ATP + CoA + Succinate <-> ADP + phosphate + Succinyl-CoA in the cytoplasm. succinyl-CoA synthetase (ADP-forming) (EC 6.2.1.5), encoded by 1248438.3.2174_21.peg or 1248438.3.2175_20.peg.
- dihydrolipoamide + Succinyl-CoA -> S-Succinyldihydrolipoamide + CoA in the cytoplasm. succinyl-CoA:enzyme N6-(dihydrolipoyl)lysine S-succinyltransferase, irreversible, encoded by 1248438.3.2171_11.peg or 1248438.3.2172_12.peg or 1248438.3.2173_13.peg or 1248438.3.3577_13.peg.
- Citrate -> Acetate + Oxaloacetate in the cytoplasm. Citrate Lyase (EC 4.1.3.6), encoded by g.25866.CDS.408.
- FADH2 + Ubiquinone-8 <-> FAD + Ubiquinol-8 in the cytoplasm. succinate dehyrdogenase (EC 1.3.99.1), encoded by (g.25866.CDS.2821 and g.25866.CDS.2640) or g.25866.CDS.2828 or g.25866.CDS.2052.

Subsystem: Citric acid cycle